One subsystem of EMBL GEMs Ideonella sakaiensis 201 F6, a genome-scale metabolic model of Ideonella sakaiensis 201 F6: 110 reactions and 92 genes.
The model file names no subsystems; reactions are grouped by the subsystem or pathway that their identifiers have in BiGG, VMH, KEGG or MetaCyc, so a group may be only a fragment of its pathway.

1. 2-dehydro-D-gluconate reductase (NADH)
   H+ + NADH + 2-Dehydro-D-gluconate -> D-Gluconate + NAD+  (cytosol)
   Genes: WP_054019729.1

2. 5-dehydro-D-gluconate reductase, EC 1.1.1.69
   5-Dehydro-D-gluconate + H+ + NADPH <-> D-Gluconate + NADP+  (cytosol)
   Genes: WP_054021236.1

3. Gluconokinase, EC 2.7.1.12
   ATP + D-Gluconate -> 6-Phospho-D-gluconate + ADP + H+  (cytosol)
   Genes: WP_082368455.1

4. 2-dehydro-D-gluconate reductase (NADPH), EC 1.1.1.215
   H+ + NADPH + 2-Dehydro-D-gluconate -> D-Gluconate + NADP+  (cytosol)
   Genes: WP_054019729.1

5. 2hh24dd hydratase
   H2O + 2-Hydroxyhepta-2-4-dienedioate -> 2,4-Dihydroxyhept-2-enedioate  (cytosol)

6. 2,4-dihydroxyhept-2-ene-1,7-dioic acid aldolase, EC 4.1.2.52
   2,4-Dihydroxyhept-2-enedioate -> Pyruvate + Succinic semialdehyde  (cytosol)
   Genes: WP_054019440.1

7. Methylisocitrate lyase, EC 4.1.3.30
   Methylisocitrate <-> Pyruvate + Succinate  (cytosol)
   Genes: WP_054019602.1

8. 3-oxoacid CoA-transferase (Succinyl-CoA: 3-methylbutanoate)
   Succinyl-CoA + 3-Methylbutanoic acid <-> Succinate + Isovaleryl-CoA  (cytosol)

9. 4-methyl-2-oxopentaoate dehydrogenase (ferredoxin)
   4-Methyl-2-oxopentanoate + CoA + Ferredoxin (oxidized form 4:2) <-> CO2 + H+ + Isovaleryl-CoA + Ferredoxin (reduced form 4:2)  (cytosol)

10. 3-methyl-2-oxopentanoate dehydrogenase (ferredoxin)
   (S)-3-Methyl-2-oxopentanoate + CoA + Ferredoxin (oxidized form 4:2) <-> CO2 + H+ + 2-Methylbutanoyl-CoA + Ferredoxin (reduced form 4:2)  (cytosol)

11. Arabinose-5-phosphate isomerase, EC 5.3.1.13
   D-Ribulose 5-phosphate <-> D-Arabinose 5-phosphate  (cytosol)
   Genes: WP_054021784.1

12. Alpha-amylase
   1,4-alpha-D-glucan -> Maltohexaose  (cytosol)
   Genes: WP_054020017.1

13. Amylomaltase (maltohexaose), EC 2.4.1.25
   Maltose + Maltohexaose -> D-Glucose + Maltoheptaose  (cytosol)
   Genes: WP_082368287.1

14. Maltodextrin glucosidase (maltoheptaose), EC 3.2.1.20
   H2O + Maltoheptaose -> D-Glucose + Maltohexaose  (cytosol)
   Genes: WP_054021843.1

15. Maltodextrin glucosidase (maltohexaose), EC 3.2.1.20
   H2O + Maltohexaose -> D-Glucose + Maltopentaose  (cytosol)
   Genes: WP_054021843.1

16. Amylomaltase (maltopentaose), EC 2.4.1.25
   Maltose + Maltopentaose -> D-Glucose + Maltohexaose  (cytosol)
   Genes: WP_082368287.1

17. Maltooligosyltrehalose synthase (maltohexaose)
   Maltohexaose -> Maltotetraosyltrehalose  (cytosol)
   Genes: WP_054020866.1

18. Maltooligosyltrehalose trehalohydrolase (maltotetraosyltrehalose)
   H2O + Maltotetraosyltrehalose -> Maltotetraose + Trehalose  (cytosol)
   Genes: WP_082368367.1

19. Amylomaltase (maltotetraose), EC 2.4.1.25
   Maltose + Maltotetraose -> D-Glucose + Maltopentaose  (cytosol)
   Genes: WP_082368287.1

20. Maltodextrin glucosidase (maltopentaose), EC 3.2.1.74
   H2O + Maltopentaose -> D-Glucose + Maltotetraose  (cytosol)
   Genes: WP_054021843.1

21. Maltodextrin glucosidase (maltotetraose)
   H2O + Maltotetraose -> D-Glucose + Maltotriose  (cytosol)
   Genes: WP_054021843.1

22. Amylomaltase (maltotriose), EC 2.4.1.25
   Maltose + Maltotriose -> D-Glucose + Maltotetraose  (cytosol)
   Genes: WP_082368287.1

23. Maltooligosyltrehalose synthase (maltotetraose)
   Maltotetraose -> Maltosyltrehalose  (cytosol)
   Genes: WP_054020866.1

24. Maltooligosyltrehalose trehalohydrolase (maltosyltrehalose)
   H2O + Maltosyltrehalose -> Maltose + Trehalose  (cytosol)
   Genes: WP_082368367.1

25. Maltose trehalose isomerase, EC 5.4.99.16
   Trehalose <-> Maltose  (cytosol)
   Genes: WP_054021850.1

26. Maltodextrin glucosidase (maltotriose), EC 3.2.1.20
   H2O + Maltotriose -> D-Glucose + Maltose  (cytosol)
   Genes: WP_054021843.1

27. Maltooligosyltrehalose synthase (maltopentaose)
   Maltopentaose -> Maltotriosyltrehalose  (cytosol)
   Genes: WP_054020866.1

28. Maltooligosyltrehalose trehalohydrolase (maltotriosyltrehalose)
   H2O + Maltotriosyltrehalose -> Maltotriose + Trehalose  (cytosol)
   Genes: WP_082368367.1

29. Maltooligosyltrehalose synthase (maltoheptaose)
   Maltoheptaose -> Maltopentaosyltrehalose  (cytosol)
   Genes: WP_054020866.1

30. Maltooligosyltrehalose trehalohydrolase (maltopentaosyltrehalose)
   H2O + Maltopentaosyltrehalose -> Maltopentaose + Trehalose  (cytosol)
   Genes: WP_082368367.1

31. N-acetylmuramate 6-phosphate hydrolase, EC 4.2.1.126
   N-acetylmuramate 6-phosphate + H2O -> N-Acetyl-D-glucosamine 6-phosphate + D-Lactate  (cytosol)

32. Alcohol dehydrogenase (methanol), EC 1.1.1.244
   Methanol + NAD+ <-> Formaldehyde + H+ + NADH  (cytosol)
   Genes: WP_054018815.1

33. Alcohol dehydrogenase (glycerol), EC 1.1.1.72
   D-Glyceraldehyde + H+ + NADH <-> Glycerol + NAD+  (cytosol)
   Genes: WP_054018815.1 or WP_054021389.1

34. Glycerol kinase, EC 2.7.1.30
   ATP + Glycerol -> ADP + Glycerol 3-phosphate + H+  (cytosol)
   Genes: WP_054020493.1 or WP_082368697.1

35. Glycerol-3-phosphate dehydrogenase (NADP), EC 1.1.1.94
   Glycerol 3-phosphate + NADP+ <-> Dihydroxyacetone phosphate + H+ + NADPH  (cytosol)
   Genes: WP_054020336.1

36. Alkaline phosphatase, EC 3.1.3.2
   Dihydroxyacetone phosphate + H2O -> Dihydroxyacetone + Phosphate  (cytosol)
   Genes: WP_054018352.1

37. Alcohol dehydrogenase (butanol), EC 1.1.1, 1.1.1.-
   NAD+ + Butanol <-> Butanal + H+ + NADH  (cytosol)
   Genes: WP_054018815.1

38. Aldehyde dehydrogenase (butanal, NAD)
   Butanal + H2O + NAD+ -> Butyrate (n-C4:0) + 2 H+ + NADH  (cytosol)
   Genes: WP_054020237.1

39. Acetyl-CoA:butyrate-CoA transferase, EC 2.8.3.8
   Acetyl-CoA + Butyrate (n-C4:0) -> Acetate + Butanoyl-CoA  (cytosol)
   Genes: (WP_054022107.1 and WP_054022407.1) or (WP_054022407.1 and WP_054022432.1)

40. Aldehyde dehydrogenase (propanal, NADP)
   H2O + NADP+ + Propanal -> 2 H+ + NADPH + Propionate (n-C3:0)  (cytosol)
   Genes: WP_054019059.1

41. Acetate-CoA ligase (ADP-forming), EC 6.2.1.13
   ATP + CoA + Propionate (n-C3:0) -> ADP + Phosphate + Propanoyl-CoA  (cytosol)
   Genes: WP_054018700.1

42. 2-methylcitrate synthase, EC 2.3.3.5
   H2O + Oxaloacetate + Propanoyl-CoA -> 2-Methylcitrate + CoA + H+  (cytosol)

43. 2-methylcitrate dehydratase, EC 4.2.1.79
   2-Methylcitrate -> Cis-2-Methylaconitate + H2O  (cytosol)

44. 2-methylisocitrate dehydratase, EC 4.2.1.99
   Cis-2-Methylaconitate + H2O <-> Methylisocitrate  (cytosol)
   Genes: WP_054020584.1 or WP_054020587.1

45. Phosphate acetyltransferase, EC 2.3.1.8
   Phosphate + Propanoyl-CoA -> CoA + Propanoyl phosphate  (cytosol)

46. Propionate kinase, EC 2.7.2.15
   ADP + Propanoyl phosphate <-> ATP + Propionate (n-C3:0)  (cytosol)
   Genes: WP_054018311.1 or WP_054018478.1 or WP_054018496.1

47. Allantoate amidohydrolase, EC 3.5.3.9
   Allantoate + 2 H+ + 2 H2O -> CO2 + 2 Ammonium + (-)-Ureidoglycolate  (cytosol)
   Genes: WP_054022805.1

48. Altronate hydrolase, EC 4.2.1.7
   D-Altronate -> 2-Dehydro-3-deoxy-D-gluconate + H2O  (cytosol)
   Genes: WP_054021592.1

49. 2-dehydro-3-deoxygluconokinase, EC 2.7.1.45
   2-Dehydro-3-deoxy-D-gluconate + ATP -> 2-Dehydro-3-deoxy-D-gluconate 6-phosphate + ADP + H+  (cytosol)

50. L-fucose isomerase, EC 5.3.1.3
   D Arabinose <-> D-Ribulose  (cytosol)
   Genes: WP_054019787.1

51. 3,5-cyclic-nucleotide phosphodiesterase
   H2O + Cyclic diguanosine monophosphate -> H+ + 5-Phosphoguanylyl(3->5)guanosine  (cytosol)
   Genes: WP_054017928.1 or WP_054017933.1 or WP_054019076.1 or WP_054019531.1 or WP_054019657.1 or WP_054022390.1 or WP_082367994.1 or WP_082368045.1 or WP_082368478.1

52. Fructose-1-phosphate kinase, EC 2.7.1.56
   ATP + D-Fructose 1-phosphate -> ADP + D-Fructose 1,6-bisphosphate + H+  (cytosol)
   Genes: WP_054018221.1

53. Glycerol-2-phosphate phosphatase, EC 3.1.3.19
   Glycerol 2-phosphate + H2O -> Glycerol + Phosphate  (cytosol)
   Genes: WP_054019788.1

54. Galactarate dehydratase, EC 4.2.1.42
   D-Galactarate -> 5-Dehydro-4-deoxy-D-glucarate + H2O  (cytosol)
   Genes: WP_054018417.1

55. 5-dehydro-4-deoxyglucarate aldolase, EC 4.1.2.20
   5-Dehydro-4-deoxy-D-glucarate -> 2-Hydroxy-3-oxopropanoate + Pyruvate  (cytosol)
   Genes: WP_054019440.1

56. Hydroxypyruvate isomerase, EC 5.3.1.22
   Hydroxypyruvate <-> 2-Hydroxy-3-oxopropanoate  (cytosol)
   Genes: WP_054019261.1

57. Tartronate semialdehyde reductase, EC 1.1.1.60
   2-Hydroxy-3-oxopropanoate + H+ + NADH <-> (R)-Glycerate + NAD+  (cytosol)
   Genes: WP_054019133.1

58. Glucarate dehydratase, EC 4.2.1.40
   D-Glucarate -> 5-Dehydro-4-deoxy-D-glucarate + H2O  (cytosol)
   Genes: WP_054021983.1 or WP_082368096.1

59. Glucuronate isomerase (D-galacturonate), EC 5.3.1.12
   D-Galacturonate <-> D-Tagaturonate  (cytosol)

60. Tagaturonate reductase, EC 1.1.1.58
   D-Altronate + NAD+ <-> H+ + NADH + D-Tagaturonate  (cytosol)

61. Hexokinase (D-mannose:ATP), EC 2.7.1.7
   ATP + D-Mannose -> ADP + H+ + D-Mannose 6-phosphate  (cytosol)

62. Phosphomannomutase, EC 5.4.2.8
   D-Mannose 1-phosphate <-> D-Mannose 6-phosphate  (cytosol)
   Genes: WP_054020789.1

63. Hydroxypyruvate reductase (NADH), EC 1.1.1.81
   H+ + Hydroxypyruvate + NADH -> (R)-Glycerate + NAD+  (cytosol)
   Genes: WP_054018473.1 or WP_054019729.1 or WP_054020702.1 or WP_054021408.1 or WP_054022155.1

64. Hydroxypyruvate reductase (NADPH), EC 1.1.1.81
   H+ + Hydroxypyruvate + NADPH -> (R)-Glycerate + NADP+  (cytosol)
   Genes: WP_054019729.1 or WP_054022155.1

65. Ketoinositol reductase
   Myo-Inositol + NADP+ <-> H+ + NADPH + 2-Inosose  (cytosol)

66. Lactaldehyde dehydrogenase, EC 1.2.1.22
   H2O + L-Lactaldehyde + NAD+ -> 2 H+ + L-Lactate + NADH  (cytosol)
   Genes: WP_054018803.1 or WP_054019059.1 or WP_054020237.1 or WP_054021389.1 or WP_054021868.1

67. Lacaldehyde reductase (S-propane-1,2-diol forming), EC 1.1.1.77
   H+ + L-Lactaldehyde + NADH <-> (S)-Propane-1,2-diol + NAD+  (cytosol)
   Genes: WP_054020187.1

68. Malate decarboxylating oxidoreductase (decarboxylating), EC 1.1.1.83
   D-Malate + NAD+ -> CO2 + NADH + Pyruvate  (cytosol)
   Genes: WP_054020129.1 or WP_054021590.1

69. Methylmalonyl-CoA mutase
   Succinyl-CoA -> (S)-Methylmalonyl-CoA  (cytosol)
   Genes: WP_054020919.1

70. Methylmalonyl-CoA decarboxylase, EC 4.1.1.9
   H+ + (S)-Methylmalonyl-CoA -> CO2 + Propanoyl-CoA  (cytosol)

71. Methylmalonyl-CoA epimerase, EC 5.1.99.1
   (R)-Methylmalonyl-CoA <-> (S)-Methylmalonyl-CoA  (cytosol)
   Genes: WP_054020915.1 or WP_082368170.1

72. Methylmalonyl-CoA mutase, EC 5.4.99.2
   Succinyl-CoA -> (R)-Methylmalonyl-CoA  (cytosol)
   Genes: WP_054020919.1

73. Phenylacetate-CoA ligase, EC 6.2.1.30
   ATP + CoA + Phenylacetic acid -> AMP + Phenylacetyl-CoA + Diphosphate  (cytosol)
   Genes: WP_054018844.1

74. Ring 1,2-phenylacetyl-CoA epoxidase (NADPH)
   H+ + NADPH + O2 + Phenylacetyl-CoA -> H2O + NADP+ + Ring 1,2-epoxyphenylacetyl-CoA  (cytosol)

75. Ring 1,2-epoxyphenylacetyl-CoA isomerase (oxepin-CoA forming)
   Ring 1,2-epoxyphenylacetyl-CoA <-> 2-oxepin-2(3H)-ylideneacetyl-CoA  (cytosol)
   Genes: WP_054018842.1

76. Oxepin-CoA hydrolase/ 3-oxo-5,6-dehydrosuberyl-CoA semialdehyde dehydrogenase (NADP+)
   2-oxepin-2(3H)-ylideneacetyl-CoA + 2 H2O + NADP+ -> 3-oxo-5,6-dehydrosuberyl-CoA + 2 H+ + NADPH  (cytosol)
   Genes: WP_054020930.1

77. 3-oxo-5,6-dehydrosuberyl-CoA thiolase, EC 2.3.1.223
   3-oxo-5,6-dehydrosuberyl-CoA + CoA -> 2,3-dehydroadipyl-CoA + Acetyl-CoA  (cytosol)
   Genes: WP_054018842.1 and WP_054022109.1

78. 2,3-dehydroadipyl-CoA hydratase, EC 4.2.1.17
   2,3-dehydroadipyl-CoA + H2O <-> (3S)-3-Hydroxyadipyl-CoA  (cytosol)
   Genes: WP_054020933.1 or WP_054021149.1

79. 3-hydroxyadipyl-CoA dehydrogenase (NAD+), EC 1.1.1.35
   (3S)-3-Hydroxyadipyl-CoA + NAD+ <-> H+ + NADH + 3-Oxoadipyl-CoA  (cytosol)

80. Acetyl-CoA:acetoacetyl-CoA transferase, EC 2.8.3.8
   Acetoacetate + Acetyl-CoA -> Acetoacetyl-CoA + Acetate  (cytosol)
   Genes: WP_054022407.1 and WP_054022432.1

81. Acetyl-CoA:hexanoate-CoA transferase, EC 2.8.3.8
   Acetyl-CoA + Hexanoate (n-C6:0) -> Acetate + Hexanoyl-CoA (n-C6:0CoA)  (cytosol)
   Genes: (WP_054022107.1 and WP_054022407.1) or (WP_054022407.1 and WP_054022432.1)

82. Phosphoglycolate phosphatase, EC 3.1.3.18
   2-Phosphoglycolate + H2O -> Glycolate + Phosphate  (cytosol)
   Genes: WP_054017774.1 or WP_054018725.1 or WP_054020275.1 or WP_054020805.1

83. Glycolate oxidase
   Glycolate + Ubiquinone-8 -> Glyoxylate + Ubiquinol-8  (cytosol)
   Genes: (WP_054019124.1 and WP_082368038.1) or (WP_054019124.1 and WP_054019125.1 and WP_082368038.1)

84. Glycolate oxidase
   Glycolate + Menaquinone 8 -> Glyoxylate + Menaquinol 8  (cytosol)
   Genes: (WP_054019124.1 and WP_082368038.1) or (WP_054019124.1 and WP_054019125.1 and WP_082368038.1)

85. Glycolate oxidase
   2-Demethylmenaquinone 8 + Glycolate -> 2-Demethylmenaquinol 8 + Glyoxylate  (cytosol)
   Genes: (WP_054019124.1 and WP_082368038.1) or (WP_054019124.1 and WP_054019125.1 and WP_082368038.1)

86. Phosphoglucomutase, EC 5.4.2.5
   D-Glucose 1-phosphate <-> D-Glucose 6-phosphate  (cytosol)
   Genes: WP_054020805.1

87. Alpha,alpha-trehalose-phosphate synthase (UDP-forming), EC 2.4.1.15
   D-Glucose 6-phosphate + UDPglucose -> H+ + Alpha,alpha'-Trehalose 6-phosphate + UDP  (cytosol)
   Genes: WP_054018477.1

88. Trehalose-6-phosphate hydrolase, EC 3.2.1.93
   H2O + Alpha,alpha'-Trehalose 6-phosphate -> D-Glucose 6-phosphate + D-Glucose  (cytosol)
   Genes: WP_054021843.1

89. Trehalose-phosphatase, EC 3.1.3.12
   H2O + Alpha,alpha'-Trehalose 6-phosphate -> Phosphate + Trehalose  (cytosol)
   Genes: WP_054018477.1 or WP_054018478.1

90. Phosphopentomutase, EC 5.4.2, 5.4.2.2, 5.4.2.7
   Alpha-D-Ribose 1-phosphate <-> Alpha-D-Ribose 5-phosphate  (cytosol)
   Genes: WP_054021840.1

91. Phosphopentomutase 2 (deoxyribose), EC 5.4.2.7
   2-Deoxy-D-ribose 1-phosphate <-> 2-Deoxy-D-ribose 5-phosphate  (cytosol)

92. Deoxyribose-phosphate aldolase, EC 4.1.2.4
   2-Deoxy-D-ribose 5-phosphate -> Acetaldehyde + Glyceraldehyde 3-phosphate  (cytosol)
   Genes: WP_054020301.1

93. Aldehyde dehydrogenase (acetaldehyde, NAD), EC 1.2.1.5
   Acetaldehyde + H2O + NAD+ -> Acetate + 2 H+ + NADH  (cytosol)
   Genes: WP_054018803.1 or WP_054019059.1 or WP_054020237.1

94. Aldehyde dehydrogenase (acetaldehyde, NADP), EC 1.2.1.5
   Acetaldehyde + H2O + NADP+ -> Acetate + 2 H+ + NADPH  (cytosol)
   Genes: WP_054019059.1

95. Sorbitol-6-phosphate dehydrogenase, EC 1.1.1.140
   NAD+ + D-Sorbitol 6-phosphate <-> D-Fructose 6-phosphate + H+ + NADH  (cytosol)
   Genes: WP_054018202.1 or WP_054020570.1

96. Sucrose hydrolyzing enzyme, EC 3.2.1.48
   H2O + Sucrose -> D-Fructose + D-Glucose  (cytosol)
   Genes: WP_054021843.1

97. Hexokinase (D-fructose:ATP), EC 2.7.1.4
   ATP + D-Fructose -> ADP + D-Fructose 6-phosphate + H+  (cytosol)
   Genes: WP_054021851.1

98. Taurine dioxygenase, EC 1.14.11.17
   2-Oxoglutarate + O2 + Taurine -> Aminoacetaldehyde + CO2 + H+ + Sulfite + Succinate  (cytosol)
   Genes: WP_082368572.1

99. UDPglucose 4-epimerase, EC 5.1.3.2
   UDPglucose <-> UDPgalactose  (cytosol)
   Genes: WP_054019373.1 or WP_054020958.1 or WP_054021724.1 or WP_082368114.1

100. Uridine hydrolase, EC 3.2.2.3
   H2O + Uridine -> D-Ribose + Uracil  (cytosol)

101. Ribokinase, EC 2.7.1.15
   ATP + D-Ribose -> ADP + H+ + Alpha-D-Ribose 5-phosphate  (cytosol)
   Genes: WP_054021726.1

102. L-xylulokinase, EC 2.7.1.53
   ATP + L-Xylulose -> ADP + H+ + L-Xylulose 5-phosphate  (cytosol)

103. L-xylulose 5-phosphate 3-epimerase, EC 5.1.3.22
   L-Xylulose 5-phosphate -> L-Ribulose 5-phosphate  (cytosol)

104. L-ribulose-phosphate 4-epimerase, EC 5.1.3.4
   L-Ribulose 5-phosphate <-> D-Xylulose 5-phosphate  (cytosol)
   Genes: WP_054022229.1

105. Formyl-CoA Transferase, EC 2.8.3.16
   Formyl-CoA + Oxalate <-> Formate + Oxalyl-CoA  (cytosol)
   Genes: WP_054021521.1 or WP_082368556.1

106. Oxalyl-CoA decarboxylase, EC 4.1.1.8
   H+ + Oxalyl-CoA -> CO2 + Formyl-CoA  (cytosol)

107. Gamma-glutamyl-gamma aminobutyric acid dehydrogenase, EC 1.2.1.-
   Gamma-glutamyl-gamma-butyraldehyde + H2O + NADP+ <-> Gamma-glutamyl-gamma aminobutyric acid + 2 H+ + NADPH  (cytosol)
   Genes: WP_054018803.1 or WP_054020237.1

108. Gamma-glutamyl-gamma-aminobutyric acid hydrolase, EC 3.5.1.94
   Gamma-glutamyl-gamma aminobutyric acid + H2O -> 4-Aminobutanoate + L-Glutamate  (cytosol)
   Genes: WP_054018863.1

109. Gamma glutamyl putrescine synthase, EC 6.3.1.11
   ATP + L-Glutamate + Putrescine -> ADP + Gamma-glutamyl-putrescine + H+ + Phosphate  (cytosol)
   Genes: WP_054018810.1

110. Gamma glutamyl putrescine oxidase
   Gamma-glutamyl-putrescine + H2O + O2 -> Gamma-glutamyl-gamma-butyraldehyde + Hydrogen peroxide + Ammonium  (cytosol)
   Genes: WP_054018811.1

Genes: WP_054019729.1, WP_054021236.1, WP_054021784.1, WP_054020017.1, WP_054022407.1, WP_054022432.1, WP_054018700.1, WP_054018815.1, WP_054021389.1, WP_054018803.1, WP_054019059.1, WP_054020237.1, WP_054018352.1, WP_054022805.1, WP_054021592.1, WP_082368287.1, WP_054019787.1, WP_054022107.1, WP_054017928.1, WP_054017933.1, WP_054019076.1, WP_054019531.1, WP_054019657.1, WP_054022390.1, WP_082367994.1, WP_082368045.1, WP_082368478.1, WP_054020933.1, WP_054021149.1, WP_054019440.1, WP_054020301.1, WP_054021521.1, WP_082368556.1, WP_054018221.1, WP_054019788.1, WP_054020336.1, WP_054018417.1, WP_054018863.1, WP_054018811.1, WP_054018810.1, WP_054021983.1, WP_082368096.1, WP_054019124.1, WP_082368038.1, WP_054019125.1, WP_054020493.1, WP_082368697.1, WP_082368455.1, WP_054021851.1, WP_054019261.1, WP_054018473.1, WP_054020702.1, WP_054021408.1, WP_054022155.1, WP_054021868.1, WP_054020187.1, WP_054020129.1, WP_054021590.1, WP_054019602.1, WP_054020584.1, WP_054020587.1, WP_054021843.1, WP_054020915.1, WP_082368170.1, WP_054020919.1, WP_082368367.1, WP_054020866.1, WP_054021850.1, WP_054020930.1, WP_054018842.1, WP_054022109.1, WP_054018844.1, WP_054017774.1, WP_054018725.1, WP_054020275.1, WP_054020805.1, WP_054020789.1, WP_054018311.1, WP_054018478.1, WP_054018496.1, WP_054021840.1, WP_054021726.1, WP_054022229.1, WP_054018202.1, WP_054020570.1, WP_082368572.1, WP_054018477.1, WP_054019133.1, WP_054019373.1, WP_054020958.1, WP_054021724.1, WP_082368114.1

Subsystem: Alternate Carbon Metabolism